Regulon: LOC103835375 targets
Species: Brassica rapa
Database: PlantRegMap
Product: zinc finger protein ZAT10
Method: promoter motif matches that lie in conserved elements or pass the FunTFBS conservation filter

Targets with a functional binding site (FunTFBS) (31):
LOC103827900, LOC103831975, LOC103832964, LOC103833723, LOC103836757, LOC103840718, LOC103841094, LOC103841878, LOC103842019, LOC103843912, LOC103844314, LOC103845587, LOC103845589, LOC103846862, LOC103847300, LOC103852008, LOC103852294, LOC103854427, LOC103854472, LOC103863357, LOC103865548, LOC103866826, LOC103866827, LOC103867529, LOC103867555,
LOC103869184, LOC103869415, LOC103871115, LOC103873078, LOC103875274, TRNAR-CCG

Targets with a motif in a conserved element (419):
LOC103827602, LOC103827728, LOC103827781, LOC103827861, LOC103827988, LOC103828188, LOC103828357, LOC103828688, LOC103828712, LOC103828809, LOC103828920, LOC103829147, LOC103829314, LOC103829420, LOC103829562, LOC103829566, LOC103829568, LOC103829726, LOC103829727, LOC103830123, LOC103830127, LOC103830212, LOC103830317, LOC103830330, LOC103830373,
LOC103830480, LOC103831013, LOC103831089, LOC103831216, LOC103831249, LOC103831260, LOC103831608, LOC103831631, LOC103831669, LOC103831713, LOC103832022, LOC103832188, LOC103832449, LOC103832835, LOC103832931, LOC103833185, LOC103833420, LOC103833838, LOC103833978, LOC103833996, LOC103834004, LOC103834206, LOC103834240, LOC103834368, LOC103834563,
LOC103834898, LOC103834938, LOC103835041, LOC103835142, LOC103835253, LOC103835304, LOC103835375, LOC103835400, LOC103835788, LOC103835822, LOC103835825, LOC103835861, LOC103836012, LOC103836017, LOC103836130, LOC103836315, LOC103836316, LOC103836328, LOC103836413, LOC103836541, LOC103836623, LOC103836663, LOC103836669, LOC103836781, LOC103836783,
LOC103836938, LOC103836996, LOC103837093, LOC103837187, LOC103837313, LOC103837454, LOC103837502, LOC103837532, LOC103837691, LOC103837729, LOC103837881, LOC103837927, LOC103838666, LOC103838784, LOC103838903, LOC103839010, LOC103839020, LOC103839144, LOC103839366, LOC103839376, LOC103839398, LOC103839479, LOC103839538, LOC103839556, LOC103839607,
LOC103839859, LOC103839906, LOC103839929, LOC103840123, LOC103840250, LOC103840263, LOC103840303, LOC103840304, LOC103840429, LOC103840451, LOC103840453, LOC103840509, LOC103840510, LOC103840618, LOC103840734, LOC103840945, LOC103841009, LOC103841222, LOC103841546, LOC103841556, LOC103841557, LOC103841598, LOC103841617, LOC103841784, LOC103841901,
LOC103841921, LOC103841970, LOC103842108, LOC103842151, LOC103842326, LOC103842395, LOC103842417, LOC103842535, LOC103842596, LOC103842946, LOC103843221, LOC103843262, LOC103843289, LOC103843317, LOC103843516, LOC103843765, LOC103843990, LOC103844268, LOC103844310, LOC103844368, LOC103844622, LOC103844639, LOC103844858, LOC103845156, LOC103845262,
LOC103845297, LOC103845369, LOC103845421, LOC103845426, LOC103845481, LOC103845535, LOC103845644, LOC103845727, LOC103845893, LOC103845924, LOC103846400, LOC103846403, LOC103846490, LOC103846511, LOC103846535, LOC103846611, LOC103846697, LOC103846797, LOC103847036, LOC103847129, LOC103847286, LOC103847301, LOC103847302, LOC103847345, LOC103847368,
LOC103847372, LOC103847700, LOC103847743, LOC103847906, LOC103849416, LOC103849453, LOC103850295, LOC103850527, LOC103850721, LOC103851032, LOC103851126, LOC103851136, LOC103851174, LOC103851404, LOC103851551, LOC103851676, LOC103852005, LOC103852126, LOC103852142, LOC103852166, LOC103852175, LOC103852308, LOC103852328, LOC103852447, LOC103852496,
LOC103852526, LOC103852772, LOC103852783, LOC103853090, LOC103853133, LOC103853198, LOC103853218, LOC103853376, LOC103853419, LOC103853430, LOC103853837, LOC103853946, LOC103854081, LOC103854138, LOC103854164, LOC103854187, LOC103854207, LOC103854247, LOC103854273, LOC103854512, LOC103854572, LOC103854646, LOC103854742, LOC103854823, LOC103854939,
LOC103855105, LOC103855136, LOC103855246, LOC103855293, LOC103855337, LOC103855392, LOC103855667, LOC103855923, LOC103855963, LOC103855979, LOC103855990, LOC103856054, LOC103856252, LOC103856268, LOC103856269, LOC103856411, LOC103856530, LOC103856607, LOC103856614, LOC103856723, LOC103856744, LOC103856859, LOC103856861, LOC103856966, LOC103857001,
LOC103857034, LOC103857112, LOC103857179, LOC103857211, LOC103857270, LOC103857418, LOC103857572, LOC103857633, LOC103857955, LOC103857956, LOC103858102, LOC103858127, LOC103858174, LOC103858241, LOC103858281, LOC103858395, LOC103858401, LOC103858466, LOC103858712, LOC103858882, LOC103858969, LOC103859116, LOC103859195, LOC103859197, LOC103859401,
LOC103859402, LOC103859442, LOC103859468, LOC103859483, LOC103859583, LOC103859666, LOC103859689, LOC103859986, LOC103860033, LOC103860035, LOC103860154, LOC103860322, LOC103860561, LOC103860811, LOC103860891, LOC103860892, LOC103860899, LOC103860926, LOC103860974, LOC103860997, LOC103860999, LOC103861296, LOC103861453, LOC103861723, LOC103861798,
LOC103861816, LOC103861964, LOC103862037, LOC103862094, LOC103862116, LOC103862142, LOC103862231, LOC103862458, LOC103862564, LOC103862832, LOC103863017, LOC103863106, LOC103863243, LOC103863279, LOC103863414, LOC103863416, LOC103863418, LOC103863504, LOC103863619, LOC103863738, LOC103863866, LOC103864106, LOC103864153, LOC103864154, LOC103864319,
LOC103864634, LOC103864683, LOC103864695, LOC103864713, LOC103864740, LOC103864822, LOC103864879, LOC103864880, LOC103864951, LOC103865086, LOC103865255, LOC103865294, LOC103865461, LOC103865634, LOC103865691, LOC103865835, LOC103865836, LOC103865849, LOC103865866, LOC103865891, LOC103865915, LOC103865941, LOC103865960, LOC103866052, LOC103866186,
LOC103866481, LOC103866681, LOC103866721, LOC103866977, LOC103867066, LOC103867084, LOC103867158, LOC103867285, LOC103867403, LOC103867571, LOC103867629, LOC103868004, LOC103868355, LOC103868377, LOC103868382, LOC103868551, LOC103868560, LOC103868816, LOC103868849, LOC103869019, LOC103869167, LOC103869355, LOC103869418, LOC103869758, LOC103870250,
LOC103870256, LOC103870318, LOC103870463, LOC103870986, LOC103871425, LOC103871530, LOC103871539, LOC103871559, LOC103871713, LOC103871747, LOC103871748, LOC103871808, LOC103871996, LOC103872135, LOC103872176, LOC103872264, LOC103872270, LOC103872408, LOC103872462, LOC103872512, LOC103872564, LOC103872628, LOC103872779, LOC103873080, LOC103873092,
LOC103873239, LOC103873261, LOC103873494, LOC103873576, LOC103873958, LOC103873962, LOC103874072, LOC103874106, LOC103874166, LOC103874419, LOC103874904, LOC103874907, LOC103874909, TRNAH-GUG, TRNAN-GUU, TRNAT-AGU, TRNAT-CGU, TRNAV-CAC, TRNAY-GUA
